Coenzyme metabolism > tetrahydrofolate metabolism > pterin biosynthesis
Cardamine hirsuta, MapMan bin assignment (PLAZA 5.0)

Identifier: 7.5.2
Parent bin: Coenzyme metabolism > tetrahydrofolate metabolism
Child terms with annotated genes: Coenzyme metabolism > tetrahydrofolate metabolism > pterin biosynthesis > GTP-cyclohydrolase (GCH1) (1); Coenzyme metabolism > tetrahydrofolate metabolism > pterin biosynthesis > Nudix-type hydrolase (1); Coenzyme metabolism > tetrahydrofolate metabolism > pterin biosynthesis > dihydroneopterin aldolase (2)

Coenzyme metabolism > tetrahydrofolate metabolism > pterin biosynthesis > GTP-cyclohydrolase (GCH1) (1):
- CARHR081920

Coenzyme metabolism > tetrahydrofolate metabolism > pterin biosynthesis > Nudix-type hydrolase (1):
- CARHR061580

Coenzyme metabolism > tetrahydrofolate metabolism > pterin biosynthesis > dihydroneopterin aldolase (2):
CARHR086300 CARHR276790
